L-tryptophan biosynthesis in Monilinia vaccinii-corymbosi

Class: Amino-acid biosynthesis. Proteins placed by automatic annotation (unreviewed entries).

Sub-pathway: L-tryptophan from chorismate
Step 4 of 5: indole-3-glycerol-phosphate synthase (EC 4.1.1.48); phosphoribosylanthranilate isomerase (EC 5.3.1.24); anthranilate synthase (EC 4.1.3.27). Genes: DSL72_008708 (A0A8A3PRV9)
  1-(2-carboxyphenylamino)-1-deoxy-D-ribulose 5-phosphate + H(+) = (1S,2R)-1-C-(indol-3-yl)glycerol 3-phosphate + CO2 + H2O [RHEA:23476]
  N-(5-phospho-beta-D-ribosyl)anthranilate = 1-(2-carboxyphenylamino)-1-deoxy-D-ribulose 5-phosphate [RHEA:21540]
  chorismate + L-glutamine = anthranilate + pyruvate + L-glutamate + H(+) [RHEA:21732]
Step 5 of 5: tryptophan synthase (EC 4.2.1.20). Genes: DSL72_002064 (A0A8A3PBJ7)
  (1S,2R)-1-C-(indol-3-yl)glycerol 3-phosphate + L-serine = D-glyceraldehyde 3-phosphate + L-tryptophan + H2O [RHEA:10532]

Not placed at a step:
Other members. Genes: DSL72_002379 (A0A8A3PCI5)
